GDP-L-fucose biosynthesis via de novo pathway in Sphingomonas psychrotolerans

Class: Nucleotide-sugar biosynthesis. Proteins placed by automatic annotation (unreviewed entries).

Sub-pathway: GDP-L-fucose from GDP-alpha-D-mannose
Step 2 of 2: GDP-L-fucose synthase (EC 1.1.1.271). Genes: fcl (CVN68_21885, A0A2K8MS20)
  GDP-beta-L-fucose + NADP(+) = GDP-4-dehydro-alpha-D-rhamnose + NADPH + H(+) [RHEA:18885]
